Organism: Longimycelium tulufanense. Proteins placed by automatic annotation (unreviewed entries).

Sub-pathway: (S)-malate from isocitrate
Step 2 of 2: malate synthase (EC 2.3.3.9). Genes: aceB (GCM10012275_20900, A0A8J3C7K7)
  glyoxylate + acetyl-CoA + H2O = (S)-malate + CoA + H(+) [RHEA:18181]

Pathway: glyoxylate cycle (carbohydrate metabolism) in Longimycelium tulufanense.
